CTP biosynthesis via salvage pathway in Malurus elegans

Class: Pyrimidine metabolism. Proteins placed by automatic annotation (unreviewed entries).

Sub-pathway: CTP from cytidine
Step 1 of 3: uridine/cytidine kinase (EC 2.7.1.48). Genes: Uck1 (MALELE_R13438, A0A7K6G7H6)
  uridine + ATP = UMP + ADP + H(+) [RHEA:16825]
  cytidine + ATP = CMP + ADP + H(+) [RHEA:24674]
Step 1 of 3: uridine/cytidine kinase (EC 2.7.1.48). Genes: Uck2 (MALELE_R02378, A0A7K6GHK0), Uckl1_2 (MALELE_R06276, A0A7K6GSY2)
  cytidine + ATP = CMP + ADP + H(+) [RHEA:24674]
  uridine + ATP = UMP + ADP + H(+) [RHEA:16825]
